# Tyrosine metabolism - Francisella frigiditurris
KEGG pathway frc00350
Organism: Francisella frigiditurris (Prokaryotes > Bacteria > other Gammaproteobacteria > Francisella)
Projected from a reference pathway through KEGG orthologs, so not all of it need apply to this organism.
Class: Metabolism > Amino acid metabolism

[Reactions]
  L-Tyrosine <=> 3-(4-Hydroxyphenyl)pyruvate. L-Tyrosine + 2-Oxoglutarate <=> 3-(4-Hydroxyphenyl)pyruvate + L-Glutamate (R00734, EC 2.6.1.1, 2.6.1.9). Catalysed by aspartate aminotransferase: KX01_1135, KX01_1629, KX01_50; histidinol-phosphate aminotransferase: hisC (KX01_1653).
  Succinate semialdehyde => Succinate. Succinate semialdehyde + NAD+ + H2O <=> Succinate + NADH + H+ (R00713, EC 1.2.1.16). Catalysed by succinate-semialdehyde dehydrogenase / glutarate-semialdehyde dehydrogenase: KX01_807.
  Succinate semialdehyde => Succinate. Succinate semialdehyde + NADP+ + H2O <=> Succinate + NADPH + H+ (R00714, EC 1.2.1.16, 1.2.1.79). Catalysed by succinate-semialdehyde dehydrogenase / glutarate-semialdehyde dehydrogenase: KX01_807.
  3,4-Dihydroxyphenylethyleneglycol <=> 3,4-Dihydroxymandelaldehyde. 3,4-Dihydroxyphenylethyleneglycol + NAD+ <=> 3,4-Dihydroxymandelaldehyde + NADH + H+ (R04880, EC 1.1.1.1). Catalysed by S-(hydroxymethyl)glutathione dehydrogenase / alcohol dehydrogenase: KX01_1560.
